Phospholipid metabolism in Chelonia mydas

Class: Lipid metabolism. Proteins placed by automatic annotation (unreviewed entries).

Other members. Genes: UY3_11182 (M7B808), UY3_01019 (M7CAM4), UY3_01507 (M7CJQ0)
